Organism: Actinobacillus porcitonsillarum. Proteins placed by automatic annotation (unreviewed entries).

Sub-pathway: 5-phospho-alpha-D-ribose 1-diphosphate from D-ribose 5-phosphate (route I)
Step 1 of 1: ribose-phosphate diphosphokinase (EC 2.7.6.1). Genes: prs (DDU33_08845, A0A2U8FKM5)
  D-ribose 5-phosphate + ATP = 5-phospho-alpha-D-ribose 1-diphosphate + AMP + H(+) [RHEA:15609]

Pathway: 5-phospho-alpha-D-ribose 1-diphosphate biosynthesis (metabolic intermediate biosynthesis) in Actinobacillus porcitonsillarum.
